Organism: Lotus japonicus
Source: MapMan bin assignment (MapMan store resource 543)

Centromeric cohesion protection factor (1):
lotjagi1g1v0048700

Centromeric cohesion protection factor (2):
lotjagi3g1v0485300, lotjagi5g1v0255100

Separase (1):
lotjagi6g1v0357800

MapMan bin: Cell division > cell cycle organisation > sister chromatid separation > cohesin dissociation
Identifier: 13.2.5.4
Parent bin: Cell division > cell cycle organisation > sister chromatid separation
Child terms with annotated genes: Cell division > cell cycle organisation > sister chromatid separation > cohesin dissociation > centromeric cohesion protection factor (PANS1) (1); Cell division > cell cycle organisation > sister chromatid separation > cohesin dissociation > centromeric cohesion protection factor (SGO) (2); Cell division > cell cycle organisation > sister chromatid separation > cohesin dissociation > separase (ESP1) (1)
